Thiamine metabolism - Metapseudomonas furukawaii
KEGG pathway pfuw00730
Organism: Metapseudomonas furukawaii (Prokaryotes > Bacteria > other Gammaproteobacteria > Metapseudomonas)
Projected from a reference pathway through KEGG orthologs, so not all of it need apply to this organism.
Class: Metabolism > Metabolism of cofactors and vitamins

[Thiamine biosynthesis, prokaryotes, AIR (+ DXP/glycine) => TMP/TPP (module M00895, partly present)]
1) Sulfur-carrier protein => Adenylyl-[sulfur-carrier protein]. Reaction R07459. No gene is listed for this step.
2) Adenylyl-[sulfur-carrier protein] => Thiocarboxy-[sulfur-carrier protein]. [Enzyme]-S-sulfanylcysteine + Adenylyl-[sulfur-carrier protein] + Reduced acceptor <=> AMP + Thiocarboxy-[sulfur-carrier protein] + [Enzyme]-cysteine + Acceptor (R07461, EC 2.8.1.4). Catalysed by tRNA uracil 4-sulfurtransferase: KF707C_53630.
3) New starting compound: Glycine => Iminoglycine. Glycine + Oxygen <=> Iminoglycine + Hydrogen peroxide (R07463, EC 1.4.3.19). Catalysed by glycine oxidase: KF707C_8630.
4) 1-Deoxy-D-xylulose 5-phosphate + Iminoglycine + Thiocarboxy-[sulfur-carrier protein] => 2-[(2R,5Z)-2-Carboxy-4-methylthiazol-5(2H)-ylidene]ethyl phosphate. 1-Deoxy-D-xylulose 5-phosphate + Iminoglycine + Thiocarboxy-[sulfur-carrier protein] <=> 2-[(2R,5Z)-2-Carboxy-4-methylthiazol-5(2H)-ylidene]ethyl phosphate + Sulfur-carrier protein + 2 H2O (R10247, EC 2.8.1.10). Catalysed by thiazole synthase: KF707C_2490.
5) 2-[(2R,5Z)-2-Carboxy-4-methylthiazol-5(2H)-ylidene]ethyl phosphate => 2-(2-Carboxy-4-methylthiazol-5-yl)ethyl phosphate. Reaction R09977. No gene is listed for this step.
6) New starting compound: Aminoimidazole ribotide => 4-Amino-2-methyl-5-(phosphooxymethyl)pyrimidine. Aminoimidazole ribotide + S-Adenosyl-L-methionine <=> 4-Amino-2-methyl-5-(phosphooxymethyl)pyrimidine + 5'-Deoxyadenosine + L-Methionine + Formate + CO (R03472, EC 4.1.99.17). Catalysed by phosphomethylpyrimidine synthase: KF707C_52280.
7) 4-Amino-2-methyl-5-(phosphooxymethyl)pyrimidine => 4-Amino-5-hydroxymethyl-2-methylpyrimidine diphosphate. ATP + 4-Amino-2-methyl-5-(phosphooxymethyl)pyrimidine <=> ADP + 4-Amino-5-hydroxymethyl-2-methylpyrimidine diphosphate (R04509, EC 2.7.4.7). Catalysed by hydroxymethylpyrimidine/phosphomethylpyrimidine kinase: KF707C_7580.
8) 4-Amino-5-hydroxymethyl-2-methylpyrimidine diphosphate + 2-(2-Carboxy-4-methylthiazol-5-yl)ethyl phosphate => Thiamin monophosphate. 4-Amino-5-hydroxymethyl-2-methylpyrimidine diphosphate + 2-(2-Carboxy-4-methylthiazol-5-yl)ethyl phosphate <=> Thiamin monophosphate + Diphosphate + CO2 (R10712, EC 2.5.1.3). Catalysed by thiamine-phosphate pyrophosphorylase: KF707C_7570.
9) Thiamin monophosphate => Thiamin diphosphate. ATP + Thiamin monophosphate <=> ADP + Thiamin diphosphate (R00617, EC 2.7.4.16). Catalysed by thiamine-monophosphate kinase: KF707C_6460.

[Thiamine salvage pathway, HMP/HET => TMP (module M00899, partly present)]
1) 5-(2-Hydroxyethyl)-4-methylthiazole => 4-Methyl-5-(2-phosphooxyethyl)thiazole. Reaction R04448. No gene is listed for this step.
2) New starting compound: 4-Amino-5-hydroxymethyl-2-methylpyrimidine => 4-Amino-2-methyl-5-(phosphooxymethyl)pyrimidine. ATP + 4-Amino-5-hydroxymethyl-2-methylpyrimidine <=> ADP + 4-Amino-2-methyl-5-(phosphooxymethyl)pyrimidine (R03471, EC 2.7.1.49). Catalysed by hydroxymethylpyrimidine/phosphomethylpyrimidine kinase: KF707C_7580.
3) 4-Amino-2-methyl-5-(phosphooxymethyl)pyrimidine => 4-Amino-5-hydroxymethyl-2-methylpyrimidine diphosphate. Reaction R04509 (KF707C_7580), as in step 7 of module M00895.
4) 4-Amino-5-hydroxymethyl-2-methylpyrimidine diphosphate + 4-Methyl-5-(2-phosphooxyethyl)thiazole => Thiamin monophosphate. 4-Amino-5-hydroxymethyl-2-methylpyrimidine diphosphate + 4-Methyl-5-(2-phosphooxyethyl)thiazole <=> Diphosphate + Thiamin monophosphate (R03223, EC 2.5.1.3). Catalysed by thiamine-phosphate pyrophosphorylase: KF707C_7570.

[Further reactions]
* Thiamin monophosphate => Thiamine. Thiamin monophosphate + H2O <=> Thiamine + Orthophosphate (R02135, EC 3.1.3.100). Catalysed by ribosome biogenesis GTPase / thiamine phosphate phosphatase: KF707C_52070.
* Thiamin diphosphate => Thiamin monophosphate. Thiamin diphosphate + H2O <=> Thiamin monophosphate + Orthophosphate (R00615, EC 3.6.1.-). Catalysed by ribosome biogenesis GTPase / thiamine phosphate phosphatase: KF707C_52070.
* Thiamin diphosphate => Thiamin triphosphate. Thiamin diphosphate + ADP <=> Thiamin triphosphate + AMP (R11319, EC 2.7.4.3). Catalysed by adenylate kinase: KF707C_45660.
* D-Glyceraldehyde 3-phosphate + Pyruvate => 1-Deoxy-D-xylulose 5-phosphate. Pyruvate + D-Glyceraldehyde 3-phosphate <=> 1-Deoxy-D-xylulose 5-phosphate + CO2 (R05636, EC 2.2.1.7). Catalysed by 1-deoxy-D-xylulose-5-phosphate synthase: KF707C_6520.
* [Enzyme]-cysteine + L-Cysteine => [Enzyme]-S-sulfanylcysteine. [Enzyme]-cysteine + L-Cysteine <=> [Enzyme]-S-sulfanylcysteine + L-Alanine (R07460, EC 2.8.1.7). Catalysed by cysteine desulfurase: KF707C_10590.
